Malonyl-CoA biosynthesis in Baumannia cicadellinicola str. Hc (Homalodisca coagulata)

Class: Lipid metabolism. Proteins placed by automatic annotation (unreviewed entries).

Sub-pathway: malonyl-CoA from acetyl-CoA
Step 1 of 1: biotin carboxylase (EC 6.3.4.14). Genes: accC (BCI_0052, Q1LU34)
  N(6)-biotinyl-L-lysyl-[protein] + hydrogencarbonate + ATP = N(6)-carboxybiotinyl-L-lysyl-[protein] + ADP + phosphate + H(+) [RHEA:13501]
